AGORA2 Stenotrophomonas maltophilia Ab55555: Heme synthesis
Organism: Stenotrophomonas maltophilia Ab55555
9 reactions and 10 genes.

- Fe2+ + Protoporphyrin => 2 H+ + Protoheme in the cytosol. Ferrochelatase, Cytosol, encoded by A1OC_RS00545. MetaNetX MNXR70157.
- Farnesyl diphosphate + H2O + Protoheme => Heme O + Diphosphate in the cytosol. Heme O synthase (EC 2.5.1.-), encoded by A1OC_RS20090. MetaNetX MNXR83103.
- L-Glutamate 1-semialdehyde <=> 5-Amino-4-oxopentanoate in the cytosol. glutamate-1-semialdehyde aminotransferase (EC 5.4.3.8), encoded by A1OC_RS04255. MetaNetX MNXR2422.
- 2 5-Amino-4-oxopentanoate => 2 H2O + H+ + Porphobilinogen in the cytosol. Porphobilinogen Synthase (EC 4.2.1.24), encoded by A1OC_RS01210. Rhea 24067; KEGG R00036; MetaNetX MNXR103095.
- H2O + 4 Porphobilinogen => Hydroxymethylbilane + 4 Ammonium in the cytosol. Hydroxymethylbilane Synthase (EC 2.5.1.61, 4.3.1.8), encoded by A1OC_RS03090. Rhea 13188; KEGG R00084; MetaNetX MNXR100658.
- Hydroxymethylbilane => H2O + Uroporphyrinogen III in the cytosol. Uroporphyrinogen-Iii Synthase (EC 4.2.1.75), encoded by A1OC_RS21160 or (A1OC_RS05545 or WP_005410650.1). KEGG R03165; MetaNetX MNXR105139.
- 4 H+ + Uroporphyrinogen III => 4 CO2 + Coproporphyrinogen III in the cytosol. Uroporphyrinogen Decarboxylase (Uroporphyrinogen Iii) (EC 4.1.1.37), encoded by A1OC_RS05465. KEGG R03197; MetaNetX MNXR105140.
- Coproporphyrinogen III + 2 H+ + O2 => 2 CO2 + 2 H2O + Protoporphyrinogen IX in the cytosol. Coproporphyrinogen Oxidase (O2 Required) (EC 1.3.3.3), encoded by A1OC_RS00815. Rhea 18260; KEGG R03220; MetaNetX MNXR96880.
- UroporphyrinogenI + 4 H+ => 4 CO2 + Coproporphyrinogen I in the cytosol. uroporphyrinogen decarboxylase (uroporphyrinogen I) (EC 4.1.1.37), encoded by A1OC_RS05465. MetaNetX MNXR5289.

Genes: A1OC_RS00815, A1OC_RS00545, A1OC_RS04255, A1OC_RS20090, A1OC_RS03090, A1OC_RS01210, A1OC_RS21160, A1OC_RS05545, WP_005410650.1, A1OC_RS05465